S-adenosyl-L-methionine biosynthesis in Candidatus Tokpelaia hoelldobleri

Class: Amino-acid biosynthesis. Proteins placed by automatic annotation (unreviewed entries).

Other members. Genes: BHV28_14610 (A0A1U9JWB4)
